Glycolysis in Teichococcus deserti

Class: Carbohydrate degradation. Proteins placed by automatic annotation (unreviewed entries).

Sub-pathway: D-glyceraldehyde 3-phosphate and glycerone phosphate from D-glucose
Step 2 of 4: glucose-6-phosphate isomerase (EC 5.3.1.9). Genes: pgi (BKE38_13335, A0A1V2H1E9)
  alpha-D-glucose 6-phosphate = beta-D-fructose 6-phosphate [RHEA:11816]

Sub-pathway: D-glyceraldehyde 3-phosphate from glycerone phosphate
Step 1 of 1: triose-phosphate isomerase (EC 5.3.1.1). Genes: tpiA (BKE38_27650, A0A1V2GUR3)
  D-glyceraldehyde 3-phosphate = dihydroxyacetone phosphate [RHEA:18585]

Sub-pathway: pyruvate from D-glyceraldehyde 3-phosphate
Step 2 of 5: phosphoglycerate kinase (EC 2.7.2.3). Genes: pgk (BKE38_04295, A0A1V2H757)
  (2R)-3-phosphoglycerate + ATP = (2R)-3-phospho-glyceroyl phosphate + ADP [RHEA:14801]
Step 3 of 5: phosphoglycerate mutase (2,3-diphosphoglycerate-dependent) (EC 5.4.2.11); phosphoglycerate mutase (2,3-diphosphoglycerate-independent) (EC 5.4.2.12). Genes: gpmI (BKE38_08955, A0A1V2H3V1)
  (2R)-2-phosphoglycerate = (2R)-3-phosphoglycerate [RHEA:15901]
Step 4 of 5: phosphopyruvate hydratase (EC 4.2.1.11). Genes: eno (BKE38_23870, A0A1V2GW27)
  (2R)-2-phosphoglycerate = phosphoenolpyruvate + H2O [RHEA:10164]
Step 5 of 5: pyruvate kinase (EC 2.7.1.40). Genes: BKE38_19935 (A0A1V2GY03)
  pyruvate + ATP = phosphoenolpyruvate + ADP + H(+) [RHEA:18157]
